A KEGG organism pathway
Organism: Microcella daejeonensis (Prokaryotes > Bacteria > Actinomycetota > Microcella)
Derived from the reference map by orthology, which does not show that the pathway is active here.

## Genes
* OVN18_04790: peptidylprolyl isomerase [K03767; EC 5.2.1.8]

This pathway is Viral life cycle - HIV-1 - Microcella daejeonensis.
KEGG pathway mdb03250
Class: Genetic Information Processing > Information processing in viruses
